Organism: Pandoraea captiosa. Proteins placed by automatic annotation (unreviewed entries).

Sub-pathway: prephenate from chorismate
Step 1 of 1: chorismate mutase (EC 5.4.99.5); prephenate dehydratase (EC 4.2.1.51). Genes: pheA (PCA31118_03275, A0A5E5A8W8)
  chorismate = prephenate [RHEA:13897]
  prephenate + H(+) = 3-phenylpyruvate + CO2 + H2O [RHEA:21648]

Not placed at a step:
Other members. Genes: PCA31118_03487 (A0A5E5A9K5)

Pathway: prephenate biosynthesis (metabolic intermediate biosynthesis) in Pandoraea captiosa.
